L-proline degradation into L-glutamate in Neolewinella xylanilytica

Class: Amino-acid degradation. Proteins placed by automatic annotation (unreviewed entries).

Sub-pathway: L-glutamate from L-proline
Step 2 of 2: L-glutamate gamma-semialdehyde dehydrogenase (EC 1.2.1.88). Genes: CLV84_3024 (A0A2S6I4L1)
  L-glutamate 5-semialdehyde + NAD(+) + H2O = L-glutamate + NADH + 2 H(+) [RHEA:30235]
